Organism: Megaselia scalaris. Proteins placed by automatic annotation (unreviewed entries).

Other members. Genes: MESCA004686 (T1GMB6), MESCA007728 (T1GVD4)

Pathway: 5-methoxycarbonylmethyl-2-thiouridine-tRNA biosynthesis (trna modification) in Megaselia scalaris.
